EMBL GEMs Promicromonospora sukumoe 327MFSha3 1: Amino acids and related molecules
Organism: Promicromonospora sukumoe 327MFSha3 1
9 reactions and 6 genes.
The model file names no subsystems; reactions are grouped by the subsystem or pathway that their identifiers have in BiGG, VMH, KEGG or MetaCyc, so a group may be only a fragment of its pathway.

reaction | equation | compartment | EC | gene rule | PMID
Tetrahydrodipicolinate acetyltransferase | Acetyl-CoA + H2O + 2,3,4,5-Tetrahydrodipicolinate → CoA + N Acetyl L 2 amino 6 oxopimelate | cytosol | 2.3.1.-, 2.3.1.89 | - | -
Acetyl L L diaminopimelate aminotransferase | L-Glutamate + N Acetyl L 2 amino 6 oxopimelate → 2-Oxoglutarate + N6 Acetyl LL 2 6 diaminopimelate | cytosol | - | WP_020014570.1 | -
N6 acetyl LL 2 6 diaminoheptanedioate amidohydrolase | H2O + N6 Acetyl LL 2 6 diaminopimelate ⇌ LL-2,6-Diaminoheptanedioate + Acetate | cytosol | - | WP_020013400.1 | -
Arginase | L-Arginine + H2O → Urea + L Ornithine | cytosol | 3.5.3.1 | WP_020017844.1 | -
Ornithine carbamoyltransferase | Carbamoyl phosphate + L Ornithine ⇌ L-Citrulline + H+ + Phosphate | cytosol | 2.1.3.3 | - | -
Gamma glutamyltransferase | Reduced glutathione + H2O ⇌ Cys-Gly + L-Glutamate | extracellular space | 3.4.19, 3.4.19.13 | WP_020016739.1 | -
3 hydroxyisobutyrate dehydrogenase | NAD+ + 3-Hydroxy-2-methylpropanoate → H+ + NADH + 2R 2 Methyl 3 oxopropanoate | cytosol | - | WP_020017818.1 | -
Imidazolonepropionase | H2O + 4-Imidazolone-5-propanoate → N-Formimidoyl-L-glutamate | cytosol | 3.5.2, 3.5.2.7 | WP_020013843.1 | -
O succinylhomoserine lyase  methanethiol | O-Succinyl-L-homoserine + Methanethiol → H+ + L-Methionine + Succinate | cytosol | 4.2.99.9 | - | -

Genes: WP_020013400.1, WP_020014570.1, WP_020017844.1, WP_020016739.1, WP_020017818.1, WP_020013843.1